A KEGG organism pathway
Organism: Rahnella inusitata (Prokaryotes > Bacteria > Enterobacteria > Rahnella)
Derived from the reference map by orthology, which does not show that the pathway is active here.

## Genes
I2123_08970: hypothetical protein [K13730]
I2123_12320: inverse autotransporter beta domain-containing protein [K13735]
I2123_20860: Ig-like domain-containing protein [K13735]

The pathway described above: Bacterial invasion of epithelial cells - Rahnella inusitata
KEGG pathway riu05100
Class: Human Diseases > Infectious disease: bacterial
